L-arginine degradation via ADI pathway in Kosakonia quasisacchari

Class: Amino-acid degradation. Proteins placed by automatic annotation (unreviewed entries).

Sub-pathway: carbamoyl phosphate from L-arginine
Step 1 of 2: arginine deiminase (EC 3.5.3.6). Genes: arcA (E0L21_05220, A0A4R0HUC2)
  L-arginine + H2O = L-citrulline + NH4(+) [RHEA:19597]
